UDP-alpha-D-xylose biosynthesis in Cognatilysobacter lacus

Class: Nucleotide-sugar biosynthesis. Proteins placed by automatic annotation (unreviewed entries).

Other members. Genes: FW784_11335 (A0A5D8YY14)
